MapMan bin: Amino acid metabolism > biosynthesis > aspartate family > aspartate-derived amino acids > methionine > salvage pathway > methylthioribose kinase (MTK)
Species: Oryza sativa ssp. japonica
Database: MapMan bin assignment (PLAZA 5.0)
Identifier: 4.1.2.2.6.4.2
Parent bin: Amino acid metabolism > biosynthesis > aspartate family > aspartate-derived amino acids > methionine > salvage pathway

Genes assigned to this bin (2):
- LOC107276080 (methylthioribose kinase 2-like)
- LOC4337347 (methylthioribose kinase 1-like)
